Transmission across Chemical Synapses

Organism: Dictyostelium discoideum
Source: Reactome R-DDI-112315; GO: chemical synaptic transmission (GO:0007268)

Inferred computationally, by protein orthology, from the curated human pathway; names of forms and residue numbers follow that pathway's proteins.

Part of: Neuronal System
Child pathways:
- Neurotransmitter release cycle (followed by: Neurotransmitter clearance; Neurotransmitter receptors and postsynaptic signal transmission)
- Neurotransmitter receptors and postsynaptic signal transmission
- Neurotransmitter clearance

Genes (sub-pathways included) (40): DDB_G0277449, DDB_G0279943, DDB_G0280761, DDB_G0288521, DDB_G0290535, DDB_G0290537, acaA, cryS, gabT, gbqA, gpaA, gpaB, gpaC, gpaD, gpaE, gpaF, gpaG, gpaH, gpaI, gpaJ, gpaK, gpaL, grlE, grlP, grlQ, hydA, maoA, maoB-1, maoC-1, maoD, pkaC, pkaD, pkaR, pkgD, rab8A, rab8B, rabX, rabZ, sybA, sybB